MapMan bin: Protein homeostasis > ubiquitin-proteasome system > ubiquitin-fold protein conjugation > SUMO conjugation (sumoylation) > SUMO activating E1 heterodimer > small component SAE1
Species: Lotus japonicus
Database: MapMan bin assignment (MapMan store resource 543)
Identifier: 19.2.2.2.2.1
Parent bin: Protein homeostasis > ubiquitin-proteasome system > ubiquitin-fold protein conjugation > SUMO conjugation (sumoylation) > SUMO activating E1 heterodimer

Genes assigned to this bin (2):
- lotjagi4g1v0069200
- lotjagi4g1v0418200
